A KEGG organism pathway
Organism: Candidatus Velamenicoccus archaeovorus (Prokaryotes > Bacteria > Omnitrophota > Velamenicoccus)
Derived from the reference map by orthology, which does not show that the pathway is active here.
Only part of this genome's gene assignments is listed here.

## Reaction sequence 1
1. Chorismate => Anthranilate. Chorismate + Ammonia <=> Anthranilate + Pyruvate + H2O (R00985, EC 4.1.3.27). Catalysed by anthranilate synthase component I: BU251_05060; anthranilate synthase component II: BU251_01340. Alternatively: Chorismate + L-Glutamine <=> Anthranilate + Pyruvate + L-Glutamate (R00986, EC 4.1.3.27). Catalysed by anthranilate synthase component I: BU251_05060; anthranilate synthase component II: BU251_01340.
2. Anthranilate <=> N-(5-Phospho-D-ribosyl)anthranilate. N-(5-Phospho-D-ribosyl)anthranilate + Diphosphate <=> Anthranilate + 5-Phospho-alpha-D-ribose 1-diphosphate (R01073, EC 2.4.2.18). Catalysed by anthranilate phosphoribosyltransferase: BU251_01345.
3. N-(5-Phospho-D-ribosyl)anthranilate <=> 1-(2-Carboxyphenylamino)-1-deoxy-D-ribulose 5-phosphate (R03509, EC 5.3.1.24). Catalysed by phosphoribosylanthranilate isomerase: BU251_01355.
4. 1-(2-Carboxyphenylamino)-1-deoxy-D-ribulose 5-phosphate <=> Indoleglycerol phosphate. 1-(2-Carboxyphenylamino)-1-deoxy-D-ribulose 5-phosphate <=> Indoleglycerol phosphate + CO2 + H2O (R03508, EC 4.1.1.48). Catalysed by indole-3-glycerol phosphate synthase: BU251_01350.
5. Indoleglycerol phosphate <=> L-Tryptophan. L-Serine + Indoleglycerol phosphate <=> L-Tryptophan + D-Glyceraldehyde 3-phosphate + H2O (R02722, EC 4.2.1.20). Catalysed by tryptophan synthase alpha chain: BU251_06015; tryptophan synthase beta chain: BU251_06020; tryptophan synthase beta chain: BU251_08145.

## Reaction sequence 2 (genes listed for only part of it)
1. Phosphoenolpyruvate + D-Erythrose 4-phosphate => 2-Dehydro-3-deoxy-D-arabino-heptonate 7-phosphate. Phosphoenolpyruvate + D-Erythrose 4-phosphate + H2O <=> 2-Dehydro-3-deoxy-D-arabino-heptonate 7-phosphate + Orthophosphate (R01826, EC 2.5.1.54). Catalysed by 3-deoxy-7-phosphoheptulonate synthase: BU251_03910.
2. 2-Dehydro-3-deoxy-D-arabino-heptonate 7-phosphate => 3-Dehydroquinate. Reaction R03083.
3. 3-Dehydroquinate <=> 3-Dehydroshikimate. 3-Dehydroquinate <=> 3-Dehydroshikimate + H2O (R03084, EC 4.2.1.10). Catalysed by 3-dehydroquinate dehydratase II: BU251_03820.
4. 3-Dehydroshikimate <=> Shikimate. Reaction R02413.
5. Shikimate => Shikimate 3-phosphate. ATP + Shikimate <=> ADP + Shikimate 3-phosphate (R02412, EC 2.7.1.71). Catalysed by shikimate kinase: BU251_00955.
6. Shikimate 3-phosphate <=> 5-O-(1-Carboxyvinyl)-3-phosphoshikimate. Phosphoenolpyruvate + Shikimate 3-phosphate <=> Orthophosphate + 5-O-(1-Carboxyvinyl)-3-phosphoshikimate (R03460, EC 2.5.1.19). Catalysed by 3-phosphoshikimate 1-carboxyvinyltransferase: BU251_05670.
7. 5-O-(1-Carboxyvinyl)-3-phosphoshikimate => Chorismate. 5-O-(1-Carboxyvinyl)-3-phosphoshikimate <=> Chorismate + Orthophosphate (R01714, EC 4.2.3.5). Catalysed by chorismate synthase: BU251_00950.

## Further reactions
Chorismate <=> Prephenate (R01715, EC 5.4.99.5). Catalysed by chorismate mutase / prephenate dehydratase: BU251_03920.
Prephenate => Phenylpyruvate. Prephenate <=> Phenylpyruvate + H2O + CO2 (R01373, EC 4.2.1.51). Catalysed by chorismate mutase / prephenate dehydratase: BU251_03920.
Phenylpyruvate <=> L-Phenylalanine. L-Phenylalanine + 2-Oxoglutarate <=> Phenylpyruvate + L-Glutamate (R00694, EC 2.6.1.1, 2.6.1.9). Catalysed by aspartate aminotransferase: BU251_03235; histidinol-phosphate aminotransferase: BU251_03915.
3-(4-Hydroxyphenyl)pyruvate <=> L-Tyrosine. L-Tyrosine + 2-Oxoglutarate <=> 3-(4-Hydroxyphenyl)pyruvate + L-Glutamate (R00734, EC 2.6.1.1, 2.6.1.9). Catalysed by aspartate aminotransferase: BU251_03235; histidinol-phosphate aminotransferase: BU251_03915.
L-Arogenate => L-Phenylalanine. L-Arogenate <=> L-Phenylalanine + H2O + CO2 (R00691, EC 4.2.1.51). Catalysed by chorismate mutase / prephenate dehydratase: BU251_03920.
Indoleglycerol phosphate <=> Indole. Indoleglycerol phosphate <=> Indole + D-Glyceraldehyde 3-phosphate (R02340, EC 4.2.1.20). Catalysed by tryptophan synthase alpha chain: BU251_06015; tryptophan synthase beta chain: BU251_06020; tryptophan synthase beta chain: BU251_08145.
Indole => L-Tryptophan. L-Serine + Indole <=> L-Tryptophan + H2O (R00674, EC 4.2.1.20). Catalysed by tryptophan synthase alpha chain: BU251_06015; tryptophan synthase beta chain: BU251_06020; tryptophan synthase beta chain: BU251_08145.

This pathway is Phenylalanine, tyrosine and tryptophan biosynthesis - Candidatus Velamenicoccus archaeovorus.
KEGG pathway vai00400
Class: Metabolism > Amino acid metabolism

## Modules complete in this genome
Tryptophan biosynthesis, chorismate => tryptophan (M00023)
